Wybutosine-tRNA(Phe) biosynthesis in Calcarius ornatus

Class: tRNA modification. Proteins placed by automatic annotation (unreviewed entries).

Member: tRNA 4-demethylwyosine synthase (AdoMet-dependent) (EC 4.1.3.44). Genes: Tyw1 (CALORN_R06404, A0A852A481)
  N(1)-methylguanosine(37) in tRNA(Phe) + pyruvate + S-adenosyl-L-methionine = 4-demethylwyosine(37) in tRNA(Phe) + 5'-deoxyadenosine + L-methionine + CO2 + H2O [RHEA:36347]
Member: tRNA(Phe) 7-[(3-amino-3-carboxypropyl)-4-demethylwyosine(37)-N(4)]-methyltransferase (EC 2.1.1.282). Genes: Tyw3 (CALORN_R00904, A0A852A9N5)
  4-demethyl-7-[(3S)-3-amino-3-carboxypropyl]wyosine(37) in tRNA(Phe) + S-adenosyl-L-methionine = 7-[(3S)-3-amino-3-carboxypropyl]wyosine(37) in tRNA(Phe) + S-adenosyl-L-homocysteine + H(+) [RHEA:36635]
Member: tRNA(Phe) [7-(3-amino-3-carboxypropyl)wyosine(37)-O]-methyltransferase (EC 2.1.1.290); tRNA(Phe) {7-[3-amino-3-(methoxycarbonyl)propyl]wyosine(37)-N}-methoxycarbonyltransferase (EC 2.3.1.231). Genes: Lcmt2 (CALORN_R09955, A0A852B0Q3)
  7-[(3S)-3-amino-3-carboxypropyl]wyosine(37) in tRNA(Phe) + S-adenosyl-L-methionine = 7-[(3S)-(3-amino-3-methoxycarbonyl)propyl]wyosine(37) in tRNA(Phe) + S-adenosyl-L-homocysteine [RHEA:36903]
  7-[(3S)-(3-amino-3-methoxycarbonyl)propyl]wyosine(37) in tRNA(Phe) + S-adenosyl-L-methionine + CO2 = wybutosine(37) in tRNA(Phe) + S-adenosyl-L-homocysteine + 2 H(+) [RHEA:37119]
